16bestgem Ascophyllum nodosum MALE: D-galactose degradation I (Leloir pathway)
Organism: Ascophyllum nodosum
4 reactions and 28 genes.

- β-D-galactopyranose <-> α-D-galactopyranose in the cytosol. D-galactose 1-epimerase, encoded by (A_nodosum_M_contig795_9_2) or (A_nodosum_M_contig148_5_1).
- α-D-galactopyranose + ATP <-> H+ + α-D-galactose 1-phosphate + ADP in the cytosol. ATP:D-galactose 1-phosphotransferase, encoded by (A_nodosum_M_contig4554_8_1 and A_nodosum_M_contig2249_10_6) or (A_nodosum_M_contig378_4_2) or (A_nodosum_M_contig143_16_1 and A_nodosum_M_contig1925_1_1 and A_nodosum_M_contig1925_3_1 and A_nodosum_M_contig143_10_1 and A_nodosum_M_contig143_11_1 and A_nodosum_M_contig4130_1_1 and A_nodosum_M_contig143_14_1) or (A_nodosum_M_contig313_51_3) or (A_nodosum_M_contig2249_10_6) or (A_nodosum_M_contig4554_8_1) or (A_nodosum_M_contig127_98_1) or (A_nodosum_M_contig234_23_2) or (A_nodosum_M_contig313_51_1 and A_nodosum_M_contig313_51_3) or (A_nodosum_M_contig1925_1_1 and A_nodosum_M_contig143_16_1 and A_nodosum_M_contig143_7_1 and A_nodosum_M_contig1925_3_1 and A_nodosum_M_contig143_10_1 and A_nodosum_M_contig143_11_1 and A_nodosum_M_contig4130_1_1 and A_nodosum_M_contig143_14_1) or (A_nodosum_M_contig313_51_1) or (A_nodosum_M_contig4130_1_1 and A_nodosum_M_contig1925_3_1) or (A_nodosum_M_contig143_11_1) or (A_nodosum_M_contig143_14_1) or (A_nodosum_M_contig143_10_1).
- α-D-glucopyranose 1-phosphate <-> D-glucopyranose 6-phosphate in the cytosol. alpha-D-Glucose 1-phosphate 1,6-phosphomutase, encoded by (A_nodosum_M_contig578_41_2) or (A_nodosum_M_contig2446_2_6) or (A_nodosum_M_contig552_38_2) or (A_nodosum_M_contig183_21_4) or (A_nodosum_M_contig75_104_2).
- UDP-α-D-glucose <-> UDP-α-D-galactose in the cytosol. UDPglucose 4-epimerase, encoded by (A_nodosum_M_contig2453_14_1) or (A_nodosum_M_contig4573_3_2 and A_nodosum_M_contig1768_1_1) or (A_nodosum_M_contig4573_3_2 and A_nodosum_M_contig7281_1_2 and A_nodosum_M_contig1768_1_1 and A_nodosum_M_contig2453_14_1) or (A_nodosum_M_contig4573_1_1) or (A_nodosum_M_contig80_22_2).

Genes: A_nodosum_M_contig795_9_2, A_nodosum_M_contig148_5_1, A_nodosum_M_contig4554_8_1, A_nodosum_M_contig2249_10_6, A_nodosum_M_contig378_4_2, A_nodosum_M_contig143_16_1, A_nodosum_M_contig1925_1_1, A_nodosum_M_contig1925_3_1, A_nodosum_M_contig143_10_1, A_nodosum_M_contig143_11_1, A_nodosum_M_contig4130_1_1, A_nodosum_M_contig143_14_1, A_nodosum_M_contig313_51_3, A_nodosum_M_contig127_98_1, A_nodosum_M_contig234_23_2, A_nodosum_M_contig313_51_1, A_nodosum_M_contig143_7_1, A_nodosum_M_contig578_41_2, A_nodosum_M_contig2446_2_6, A_nodosum_M_contig552_38_2, A_nodosum_M_contig183_21_4, A_nodosum_M_contig75_104_2, A_nodosum_M_contig2453_14_1, A_nodosum_M_contig4573_3_2, A_nodosum_M_contig1768_1_1, A_nodosum_M_contig7281_1_2, A_nodosum_M_contig4573_1_1, A_nodosum_M_contig80_22_2